# Mismatch repair - Phlebotomus papatasi
KEGG pathway ppap03430
Organism: Phlebotomus papatasi (Eukaryotes > Animals > Insects > Diptera)
Derived from the reference map by orthology, which does not show that the pathway is active here.
Only part of this genome's gene assignments is listed here.
Class: Genetic Information Processing > Replication and repair

DNA mismatch repair (MMR) is a highly conserved biological pathway that plays a key role in maintaining genomic stability. MMR corrects DNA mismatches generated during DNA replication, thereby preventing mutations from becoming permanent in dividing cells. MMR also suppresses homologous recombination and was recently shown to play a role in DNA damage signaling. Defects in MMR are associated with genome-wide instability, predisposition to certain types of cancer including HNPCC, resistance to certain chemotherapeutic agents, and abnormalities in meiosis and sterility in mammalian systems. The Escherichia coli MMR pathway has been extensively studied and is well characterized. In E. coli, the mismatch-activated MutS-MutL-ATP complex licenses MutH to incise the nearest unmethylated GATC sequence. UvrD and an exonuclease generate a gap. This gap is filled by pol III and DNA ligase. The GATC sites are then methylated by Dam. Several human MMR proteins have been identified based on their homology to E. coli MMR proteins. These include human homologs of MutS and MutL. Although E. coli MutS and MutL proteins are homodimers, human MutS and MutL homologs are heterodimers. The role of hemimethylated dGATC sites as a signal for strand discrimination is not conserved from E. coli to human. Human MMR is presumed to be nick-directed in vivo, and is thought to discriminate daughter and template strands using a strand-specific nick.

Genes
* PolD1 (129802081): DNA polymerase delta subunit 1 [K02327; EC 2.7.7.7]
* PolD2 (129809851): DNA polymerase delta subunit 2 [K02328]
* mtSSB (129808198): single-strand DNA-binding protein [K03111]
* PCNA (129805562): proliferating cell nuclear antigen [K04802]
* RpA-70 (129799613): replication factor A1 [K07466]
* Mlh1 (129800042): DNA mismatch repair protein MLH1 [K08734]
* spel1 (129805424): DNA mismatch repair protein MSH2 [K08735]
* Msh6 (129797906): DNA mismatch repair protein MSH6 [K08737]
* RPA2 (129809447): replication factor A2 [K10739]
* 129806862: replication factor A3 [K10740]
* tos (129799789): exonuclease 1 [K10746; EC 3.1.-.-]
* DNAlig1 (129809170): DNA ligase 1 [K10747; EC 6.5.1.1, 6.5.1.6, 6.5.1.7]
* Gnf1 (129799261): replication factor C subunit 1 [K10754]
* RfC4 (129804393): replication factor C subunit 2 [K10755]
* RfC38 (129807163): replication factor C subunit 3 [K10756]
* RfC3 (129808071): replication factor C subunit 5 [K10756]
* Pms2 (129804699): DNA mismatch repair protein PMS2 [K10858]
